GDP-mannose biosynthesis

Organism: Oryza nivara
Source: OnivaraCyc enzyme list, placed on PMN pathways by enzyme name (computationally predicted pathway/genome database)

Steps:
1. α-D-glucose 6-phosphate <=> β-D-fructofuranose 6-phosphate (EC 5.3.1.9; PGLUCISOM-RXN)
   enzyme: glucose-6-phosphate isomerase, encoded by ONIVA06G11360, ONIVA09G13730, ONIVA08G20270, ONIVA03G37510
2. β-D-fructofuranose 6-phosphate <=> D-mannopyranose 6-phosphate (EC 5.3.1.8; MANNPISOM-RXN)
   enzyme: mannose-6-phosphate isomerase, encoded by ONIVA02G30500, ONIVA01G01980, ONIVA11G21870, ONIVA09G07890
3. D-mannopyranose 6-phosphate => α-D-mannose 1-phosphate (EC 5.4.2.8; PHOSMANMUT-RXN)
   enzyme: phosphomannomutase, encoded by ONIVA04G28900, ONIVA03G29420, ONIVA07G10610
4. H+ + α-D-mannose 1-phosphate + GTP => GDP-α-D-mannose + diphosphate (EC 2.7.7.13; 2.7.7.13-RXN)
   enzyme: mannose-1-phosphate guanylyltransferase, encoded by ONIVA08G07520, ONIVA03G13130, ONIVA03G08640, ONIVA01G42070

Genes (15): ONIVA06G11360, ONIVA09G13730, ONIVA08G20270, ONIVA03G37510, ONIVA02G30500, ONIVA01G01980, ONIVA11G21870, ONIVA09G07890, ONIVA04G28900, ONIVA03G29420, ONIVA07G10610, ONIVA08G07520, ONIVA03G13130, ONIVA03G08640, ONIVA01G42070

Identifier: PWY-5659
Pathway class: GDP-sugar Biosynthesis
Linked pathways: GDP-α-D-mannose -> GDP-L-fucose biosynthesis I (from GDP-D-mannose)
Evidence in the reference record: experimental

Summary (from the reference record of this pathway):
General Information: Most of the carbon fixed by higher plants is used in the the synthesis of the cell wall. In addition, smaller amounts are also incorporated into a variety of glycosylated molecules, such as glycoproteins, proteoglycans and glycolipids. The enzymes involved in the synthesis of these molecules are known as glycosyltransferases, which utilize nucleoside 5'-diphospho-sugars (also known as or NTP-sugars, sugar nucleotides or nucleotide sugars) as donor substrates. Two of the major points of synthesis of NTP-sugars are the synthesis of UDP-D-glucose and GDP-α-D-mannose, from which most other NTP-sugars are derived. GDP-α-D-mannose is synthesized from α-D-mannose 1-phosphate and GTP by a GDP-mannose pyrophosphorylase. GDP-mannose is a precursor for a number of other GDP-sugars including GDP-L-fucose and GDP-β-L-galactose, the latter being involved in ascorbic acid (vitamin C) biosynthesis (see L-ascorbate biosynthesis I (L-galactose pathway)). Furthermore, GDP-mannose is important for the addition of mannose residues to cell wall molecules [PMID 11226227], as well as a precursor of GDP-fucose (see GDP-L-fucose biosynthesis I (from GDP-D-mannose)), which is used to add fucose residues [PMID 10373113, 11226227].
